Organism: Leptospira brenneri. Proteins placed by automatic annotation (unreviewed entries).

Sub-pathway: dimethylallyl diphosphate from (2E)-4-hydroxy-3-methylbutenyl diphosphate
Step 1 of 1: 4-hydroxy-3-methylbut-2-enyl diphosphate reductase (EC 1.17.7.4). Genes: ispH (EHQ30_15415, A0A2M9Y2H9)
  isopentenyl diphosphate + 2 oxidized [2Fe-2S]-[ferredoxin] + H2O = (2E)-4-hydroxy-3-methylbut-2-enyl diphosphate + 2 reduced [2Fe-2S]-[ferredoxin] + 2 H(+) [RHEA:24488]
  dimethylallyl diphosphate + 2 oxidized [2Fe-2S]-[ferredoxin] + H2O = (2E)-4-hydroxy-3-methylbut-2-enyl diphosphate + 2 reduced [2Fe-2S]-[ferredoxin] + 2 H(+) [RHEA:24825]

Pathway: dimethylallyl diphosphate biosynthesis (isoprenoid biosynthesis) in Leptospira brenneri.
